Riboflavin biosynthesis in Rhizoctonia solani AG-1 IB

Class: Cofactor biosynthesis. Proteins placed by automatic annotation (unreviewed entries).

Sub-pathway: 2-hydroxy-3-oxobutyl phosphate from D-ribulose 5-phosphate
Step 1 of 1: 3,4-dihydroxy-2-butanone-4-phosphate synthase (EC 4.1.99.12). Genes: RIB3 (RSOLAG1IB_04571, M5BNA2)
  D-ribulose 5-phosphate = (2S)-2-hydroxy-3-oxobutyl phosphate + formate + H(+) [RHEA:18457]

Sub-pathway: riboflavin from 2-hydroxy-3-oxobutyl phosphate and 5-amino-6-(D-ribitylamino)uracil
Step 1 of 2: 6,7-dimethyl-8-ribityllumazine synthase (EC 2.5.1.78). Genes: RSOLAG1IB_03587 (M5BHW1)
  (2S)-2-hydroxy-3-oxobutyl phosphate + 5-amino-6-(D-ribitylamino)uracil = 6,7-dimethyl-8-(1-D-ribityl)lumazine + phosphate + 2 H2O + H(+) [RHEA:26152]
